Cellular respiration > oxidative phosphorylation > alternative NAD(P)H dehydrogenase activities > type-II NAD(P)H dehydrogenase activities > NAD(P)H dehydrogenase (NDA)
Cardamine hirsuta, MapMan bin assignment (PLAZA 5.0)

Identifier: 2.4.2.1.1
Parent bin: Cellular respiration > oxidative phosphorylation > alternative NAD(P)H dehydrogenase activities > type-II NAD(P)H dehydrogenase activities

Genes assigned to this bin (2):
- CARHR006910
- CARHR123230
